A KEGG organism pathway
Organism: Citrobacter arsenatis (Prokaryotes > Bacteria > Enterobacteria > Citrobacter)
The steps and any description are KEGG's general ones. This genome's genes are matched to them by orthology.

Reactions:
  Geraniol => Geranial. Geraniol + NADP+ <=> Geranial + NADPH + H+ (R03581, EC 1.1.1.183). Catalysed by alcohol/geraniol dehydrogenase (NADP+): E1B03_03980.
  7-Methyl-3-oxo-6-octenoyl-CoA => 5-Methylhex-4-enoyl-CoA. 7-Methyl-3-oxo-6-octenoyl-CoA + CoA <=> 5-Methylhex-4-enoyl-CoA + Acetyl-CoA (R08091, EC 2.3.1.16). Catalysed by acetyl-CoA acyltransferase: fadA (E1B03_01590), fadI (E1B03_18665).
  (2E)-5-Methylhexa-2,4-dienoyl-CoA => 3-Hydroxy-5-methylhex-4-enoyl-CoA. (2E)-5-Methylhexa-2,4-dienoyl-CoA + H2O <=> 3-Hydroxy-5-methylhex-4-enoyl-CoA (R08093, EC 4.2.1.17). Catalysed by 3-hydroxyacyl-CoA dehydrogenase / enoyl-CoA hydratase / 3-hydroxybutyryl-CoA epimerase: fadJ (E1B03_18660); 3-hydroxyacyl-CoA dehydrogenase / enoyl-CoA hydratase / 3-hydroxybutyryl-CoA epimerase / enoyl-CoA isomerase: fadB (E1B03_01595).
  3-Hydroxy-5-methylhex-4-enoyl-CoA => 5-Methyl-3-oxo-4-hexenoyl-CoA. 3-Hydroxy-5-methylhex-4-enoyl-CoA + NAD+ <=> 5-Methyl-3-oxo-4-hexenoyl-CoA + NADH + H+ (R08094, EC 1.1.1.35). Catalysed by 3-hydroxyacyl-CoA dehydrogenase / enoyl-CoA hydratase / 3-hydroxybutyryl-CoA epimerase: fadJ; 3-hydroxyacyl-CoA dehydrogenase / enoyl-CoA hydratase / 3-hydroxybutyryl-CoA epimerase / enoyl-CoA isomerase: fadB.
  5-Methyl-3-oxo-4-hexenoyl-CoA => 3-Methylcrotonyl-CoA. 5-Methyl-3-oxo-4-hexenoyl-CoA + CoA <=> 3-Methylcrotonyl-CoA + Acetyl-CoA (R08095, EC 2.3.1.16). Catalysed by acetyl-CoA acyltransferase: fadA, fadI.
  cis-2-Methyl-5-isopropylhexa-2,5-dienoyl-CoA => 3-Hydroxy-2,6-dimethyl-5-methylene-heptanoyl-CoA. cis-2-Methyl-5-isopropylhexa-2,5-dienoyl-CoA + H2O <=> 3-Hydroxy-2,6-dimethyl-5-methylene-heptanoyl-CoA (R06411, EC 4.2.1.17). Catalysed by 3-hydroxyacyl-CoA dehydrogenase / enoyl-CoA hydratase / 3-hydroxybutyryl-CoA epimerase: fadJ; 3-hydroxyacyl-CoA dehydrogenase / enoyl-CoA hydratase / 3-hydroxybutyryl-CoA epimerase / enoyl-CoA isomerase: fadB.
  trans-2-Methyl-5-isopropylhexa-2,5-dienoyl-CoA => 3-Hydroxy-2,6-dimethyl-5-methylene-heptanoyl-CoA. trans-2-Methyl-5-isopropylhexa-2,5-dienoyl-CoA + H2O <=> 3-Hydroxy-2,6-dimethyl-5-methylene-heptanoyl-CoA (R06412, EC 4.2.1.17). Catalysed by 3-hydroxyacyl-CoA dehydrogenase / enoyl-CoA hydratase / 3-hydroxybutyryl-CoA epimerase: fadJ; 3-hydroxyacyl-CoA dehydrogenase / enoyl-CoA hydratase / 3-hydroxybutyryl-CoA epimerase / enoyl-CoA isomerase: fadB.
  Nerol => cis-Citral. Nerol + NADP+ <=> cis-Citral + NADPH + H+ (R08083, EC 1.1.1.183). Catalysed by alcohol/geraniol dehydrogenase (NADP+): E1B03_03980.

Compounds on the reference map, across all species:
Acetyl-CoA; 2-Methylpropanoyl-CoA; (+)-Camphor; (-)-Camphor; 3-(4-Methylpent-3-en-1-yl)pent-2-enedioyl-CoA; Geranial; Geraniol; Geranoyl-CoA; alpha-Pinene-oxide; 5-Oxo-1,2-campholide; (+)-Bornane-2,5-dione; 3-Methylcrotonyl-CoA; (+)-exo-5-Hydroxycamphor; (Z)-2-Methyl-5-isopropylhexa-2,5-dienal; 3-Hydroxy-3-(4-methylpent-3-en-1-yl)glutaryl-CoA; [(1R)-2,2,3-Trimethyl-5-oxocyclopent-3-enyl]acetyl-CoA; cis-Citral; (R)-(+)-Citronellal; beta-Citronellol; Nerol; alpha-Pinene; Pinocarvone; (S)-(-)-Citronellal; (-)-Citronellol; Myrtenol; Myrtenal; Myrtenic acid; Pinocarveol; trans-2-Methyl-5-isopropylhexa-2,5-dienal; trans-2-Methyl-5-isopropylhexa-2,5-dienoic acid; cis-2-Methyl-5-isopropylhexa-2,5-dienoic acid; trans-2-Methyl-5-isopropylhexa-2,5-dienoyl-CoA; cis-2-Methyl-5-isopropylhexa-2,5-dienoyl-CoA; 3-Hydroxy-2,6-dimethyl-5-methylene-heptanoyl-CoA; 2,6-Dimethyl-5-methylene-3-oxo-heptanoyl-CoA; 3-Isopropylbut-3-enoyl-CoA; 3-Isopropyl-3-butenoic acid; Geranic acid; Citronellate; Citronellyl-CoA; trans-Geranyl-CoA; 7-Methyl-3-oxo-6-octenoyl-CoA; (2E)-5-Methylhexa-2,4-dienoyl-CoA; 3-Hydroxy-5-methylhex-4-enoyl-CoA; 5-Methylhex-4-enoyl-CoA; 5-Methyl-3-oxo-4-hexenoyl-CoA; [(1R)-2,2,3-Trimethyl-5-oxocyclopent-3-enyl]acetate; Bornane-2,6-dione; [(2R)-3,3,4-Trimethyl-6-oxo-3,6-dihydro-1H-pyran-2-yl]acetyl-CoA; (+)-6-exo-Hydroxycamphor; (+)-6-endo-Hydroxycamphor; [(1S)-4-Hydroxy-2,2,3-trimethylcyclopent-3-enyl]acetate; (-)-Bornane-2,5-dione; (-)-5-Oxo-1,2-campholide; (-)-3-exo-Hydroxycamphor

Name of this pathway: Pinene, camphor and geraniol degradation - Citrobacter arsenatis
KEGG pathway cars00907
Class: Metabolism > Metabolism of terpenoids and polyketides

Related pathways:
  Valine, leucine and isoleucine degradation
